Organism: Escherichia fergusonii ATCC 35469. Proteins placed by automatic annotation (unreviewed entries).

Sub-pathway: AMP from IMP
Step 2 of 2: adenylosuccinate lyase (EC 4.3.2.2). Genes: purB (EFER_1799, B7LSM8)
  (2S)-2-[5-amino-1-(5-phospho-beta-D-ribosyl)imidazole-4-carboxamido]succinate = 5-amino-1-(5-phospho-beta-D-ribosyl)imidazole-4-carboxamide + fumarate [RHEA:23920]
  N(6)-(1,2-dicarboxyethyl)-AMP = fumarate + AMP [RHEA:16853]

Pathway: AMP biosynthesis via de novo pathway (purine metabolism) in Escherichia fergusonii ATCC 35469.
